# Acarbose and validamycin biosynthesis - Stanieria sp. NIES-3757
KEGG pathway stan00525
Organism: Stanieria sp. NIES-3757 (Prokaryotes > Bacteria > Cyanobacteriota > Stanieria)
Genes are placed on KEGG's reference pathway by orthology. The organism may not use every step.
Class: Metabolism > Biosynthesis of other secondary metabolites

## Reactions
D-Glucose 1-phosphate => dTDP-glucose. dTTP + D-Glucose 1-phosphate <=> Diphosphate + dTDP-glucose (R02328, EC 2.7.7.24). Catalysed by glucose-1-phosphate thymidylyltransferase: STA3757_25990.
dTDP-glucose => dTDP-4-oxo-6-deoxy-D-glucose. dTDP-glucose <=> dTDP-4-oxo-6-deoxy-D-glucose + H2O (R06513, EC 4.2.1.46). Catalysed by dTDP-glucose 4,6-dehydratase: STA3757_26000.
